L-histidine degradation into L-glutamate in Sphingomonas leidyi

Class: Amino-acid degradation. Proteins placed by automatic annotation (unreviewed entries).

Sub-pathway: N-formimidoyl-L-glutamate from L-histidine
Step 1 of 3: histidine ammonia-lyase (EC 4.3.1.3). Genes: hutH (FHR20_004507, A0A7X5V444)
  L-histidine = trans-urocanate + NH4(+) [RHEA:21232]
Step 2 of 3: urocanate hydratase (EC 4.2.1.49). Genes: hutU (FHR20_004505, A0A7X5V402)
  4-imidazolone-5-propanoate = trans-urocanate + H2O [RHEA:13101]
Step 3 of 3: imidazolonepropionase (EC 3.5.2.7). Genes: hutI (FHR20_004508, A0A7X5V408)
  4-imidazolone-5-propanoate + H2O = N-formimidoyl-L-glutamate [RHEA:23660]
